Pyridoxal 5'-phosphate salvage in Rheinheimera tangshanensis

Class: Cofactor metabolism. Proteins placed by automatic annotation (unreviewed entries).

Sub-pathway: pyridoxal 5'-phosphate from pyridoxine 5'-phosphate
Step 1 of 1: pyridoxal 5'-phosphate synthase (EC 1.4.3.5). Genes: pdxH (FU839_01125, A0A5C8M6A8)
  pyridoxine 5'-phosphate + O2 = pyridoxal 5'-phosphate + H2O2 [RHEA:15149]
  pyridoxamine 5'-phosphate + O2 + H2O = pyridoxal 5'-phosphate + H2O2 + NH4(+) [RHEA:15817]
